Glyoxylate and dicarboxylate metabolism - Leptotrichia shahii
KEGG pathway lsz00630
Organism: Leptotrichia shahii (Prokaryotes > Bacteria > Fusobacteriota > Leptotrichia)
Derived from the reference map by orthology, which does not show that the pathway is active here.
Class: Metabolism > Carbohydrate metabolism

[Reactions]
  2-Phosphoglycolate => Glycolate. 2-Phosphoglycolate + H2O <=> Glycolate + Orthophosphate (R01334, EC 3.1.3.18). Catalysed by phosphoglycolate phosphatase: JCM16776_1115.
  Glycine => L-Serine. 5,10-Methylenetetrahydrofolate + Glycine + H2O <=> Tetrahydrofolate + L-Serine (R00945, EC 2.1.2.1). Catalysed by glycine hydroxymethyltransferase: glyA (JCM16776_1072).
  Glycine => Ammonia. Glycine + Tetrahydrofolate + NAD+ <=> 5,10-Methylenetetrahydrofolate + Ammonia + CO2 + NADH + H+ (R01221, EC 1.4.1.27). Catalysed by dihydrolipoyl dehydrogenase: lpdA (JCM16776_1644).
  Acetyl-CoA + Oxaloacetate <=> Citrate. Citrate + CoA <=> Acetyl-CoA + H2O + Oxaloacetate (R00351, EC 2.3.3.5). Catalysed by 2-methylcitrate synthase: JCM16776_0839.
  Citrate <=> cis-Aconitate. Citrate <=> cis-Aconitate + H2O (R01325, EC 4.2.1.3). Catalysed by aconitate hydratase A / 2-methylisocitrate dehydratase: JCM16776_0837.
  cis-Aconitate <=> Isocitrate. Isocitrate <=> cis-Aconitate + H2O (R01900, EC 4.2.1.3). Catalysed by aconitate hydratase A / 2-methylisocitrate dehydratase: JCM16776_0837.
  L-Glutamate => L-Glutamine. ATP + L-Glutamate + Ammonia <=> ADP + Orthophosphate + L-Glutamine (R00253, EC 6.3.1.2). Catalysed by glutamine synthetase: JCM16776_0631, JCM16776_1520, JCM16776_1521.
  Ethylene glycol <=> Glycolaldehyde. Ethylene glycol + NAD+ <=> Glycolaldehyde + NADH + H+ (R01781, EC 1.1.1.77). Catalysed by lactaldehyde reductase: JCM16776_1129.
